Organism: Denitrobaculum tricleocarpae. Proteins placed by automatic annotation (unreviewed entries).

Member: 4-hydroxybenzoate polyprenyltransferase (EC 2.5.1.39). Genes: ubiA (FKG95_02375, A0A545U1U9)
  all-trans-octaprenyl diphosphate + 4-hydroxybenzoate = 4-hydroxy-3-(all-trans-octaprenyl)benzoate + diphosphate [RHEA:27782]
Member: 2-methoxy-6-polyprenyl-1,4-benzoquinol methylase (EC 2.1.1.201); demethylmenaquinone methyltransferase (EC 2.1.1.163). Genes: ubiE (FKG95_22240, A0A545TGU2)
  a 2-methoxy-6-(all-trans-polyprenyl)benzene-1,4-diol + S-adenosyl-L-methionine = a 5-methoxy-2-methyl-3-(all-trans-polyprenyl)benzene-1,4-diol + S-adenosyl-L-homocysteine + H(+) [RHEA:28286]
  a 2-demethylmenaquinol + S-adenosyl-L-methionine = a menaquinol + S-adenosyl-L-homocysteine + H(+) [RHEA:42640]
Member: 3-demethylubiquinol 3-O-methyltransferase (EC 2.1.1.64); 2-polyprenyl-6-hydroxyphenol methylase (EC 2.1.1.222). Genes: ubiG (FKG95_24740, A0A545T7N0)
  a 3-demethylubiquinol + S-adenosyl-L-methionine = a ubiquinol + S-adenosyl-L-homocysteine + H(+) [RHEA:44380]
  a 3-(all-trans-polyprenyl)benzene-1,2-diol + S-adenosyl-L-methionine = a 2-methoxy-6-(all-trans-polyprenyl)phenol + S-adenosyl-L-homocysteine + H(+) [RHEA:31411]
Member: 3-demethoxyubiquinol 3-hydroxylase (EC 1.14.99.60). Genes: coq7 (FKG95_02155, A0A545U1S3)
  a 5-methoxy-2-methyl-3-(all-trans-polyprenyl)benzene-1,4-diol + AH2 + O2 = a 3-demethylubiquinol + A + H2O [RHEA:50908]
Other members. Genes: ubiB (FKG95_22245, A0A545TGI9), ubiV (FKG95_14000, A0A545TRF0), ubiU (FKG95_13995, A0A545TRG4), FKG95_13860 (A0A545TRY3)

Pathway: ubiquinone biosynthesis (cofactor biosynthesis) in Denitrobaculum tricleocarpae.
